AGORA2 Bifidobacterium choerinum DSM 20434: Cell wall biosynthesis
Organism: Bifidobacterium choerinum DSM 20434
35 reactions and 17 genes.

- N-Acetyl-beta-D-mannosaminyl-1,4-N-acetyl-D- glucosaminyldiphosphoundecaprenol + 45 CDPglycerol <=> 45 CMP + 45 H+ + Prenol-45n teichoic acid in the cytosol. CDP-glycerol polyglycerophosphate glycerophosphotransferase, no gene assigned. MetaNetX MNXR28650.
- 45 D-alanine + 45 ATP + Prenol-45n teichoic acid => 45 AMP + 45 H2O + 45 Diphosphate + Prenol-45n teichoic acid-alanine substituted in the cytosol. D-alanine-polyphosphoribitol ligase, no gene assigned. MetaNetX MNXR28649.
- Peptidoglycan polymer (n-1 subunits) + Prenol-45n teichoic acid-alanine substituted <=> glycerol teichoic acid (n=45), linked, D-ala substituted + Undecaprenyl phosphate in the cytosol. Teichoic acid D-alanine substituted export, encoded by (K312_RS0102305 or K312_RS0108060) and unknown gene. MetaNetX MNXR28654.
- UDP-N-acetyl-alpha-D-glucosamine(2-) + Undecaprenyl phosphate => UMP + Undecaprenyl diphospho N-acetyl-glucosamine in the cytosol. UDP-N-acetylglucosamine:undecaprenylphosphate N-acetylglucosamine -1-phosphate transferase (EC 2.7.8.33), encoded by K312_RS0100925. MetaNetX MNXR81467.
- H2O + 30 UDP-N-acetyl-D-galactosamine(2-) + 30 UDPglucose <=> minor teichoic acid (acetylgalactosamine glucose phosphate, n=30) + 30 UDP + 30 UMP in the cytosol. Minor teichoic acid synthesis (n=30), no gene assigned. MetaNetX MNXR84311.
- UDP-N-acetylmuramoyl-L-alanyl-gamma-D-glutamyl-L-lysyl-D-alanyl-D-alanine + Undecaprenyl phosphate => Undecaprenyl-diphospho-N-acetylmuramoyl-L-alanyl-gamma-D-glutamyl-L-lysyl-D-alanyl-D-alanine + UMP in the cytosol. phospho-N-acetylmuramoyl-pentapeptide-transferase (gamma-glutamate) (EC 2.7.8.13), encoded by K312_RS0102775. MetaNetX MNXR55822.
- Undecaprenyl-diphospho-N-acetylmuramoyl-L-alanyl-gamma-D-glutamyl-L-lysyl-D-alanyl-D-alanine + UDP-N-acetyl-alpha-D-glucosamine(2-) => H+ + Undecaprenyl-diphospho-N-acetylmuramoyl-(N-acetylglucosamine)-L-alanyl-gamma-D-glutamyl-L-lysyl-D-alanyl-D-alanine + UDP in the cytosol. UDP-N-acetylglucosamine-N-acetylmuramyl-(pentapeptide)pyrophosphoryl-undecaprenol N-acetylglucosamine transferase (EC 2.4.1.227), encoded by K312_RS0102760. MetaNetX MNXR55984.
- ATP + Ammonium + Undecaprenyl-diphospho-N-acetylmuramoyl-(N-acetylglucosamine)-L-alanyl-gamma-D-glutamyl-L-lysyl-D-alanyl-D-alanine => ADP + H+ + phosphate + Undecaprenyl-diphospho-N-acetylmuramoyl-(N-acetylglucosamine)-L-alanyl-D-isoglutaminyl-L-lysyl-D-alanyl-D-alanine in the cytosol. glutamine synthetase (uaaGgla) (EC 6.3.1.2), encoded by K312_RS0103985 or K312_RS0102875. MetaNetX MNXR83020.
- Undecaprenyl phosphate + UDP-N-acetylmuramoyl-L-alanyl-D-glutamyl-meso-2,6-diaminopimeloyl-D-alanyl-D-alanine => Undecaprenyl-diphospho-N-acetylmuramoyl-L-alanyl-D-glutamyl-meso-2,6-diaminopimeloyl-D-alanyl-D-alanine + UMP in the cytosol. phospho-N-acetylmuramoyl-pentapeptide-transferase (meso-2,6-diaminopimelate) (EC 2.7.8.13), encoded by K312_RS0102775. MetaNetX MNXR4101.
- UDP-N-acetyl-alpha-D-glucosamine(2-) + Undecaprenyl-diphospho-N-acetylmuramoyl-L-alanyl-D-glutamyl-meso-2,6-diaminopimeloyl-D-alanyl-D-alanine => H+ + Undecaprenyl-diphospho-N-acetylmuramoyl-(N-acetylglucosamine)-L-ala-D-glu-meso-2,6-diaminopimeloyl-D-ala-D-ala + UDP in the cytosol. UDP-N-acetylglucosamine-N-acetylmuramyl-(pentapeptide)pyrophosphoryl-undecaprenol N-acetylglucosamine transferase (EC 2.4.1.227), encoded by K312_RS0102760. MetaNetX MNXR55985.
- ATP + Ammonium + Undecaprenyl-diphospho-N-acetylmuramoyl-(N-acetylglucosamine)-L-ala-D-glu-meso-2,6-diaminopimeloyl-D-ala-D-ala => ADP + H+ + phosphate + Undecaprenyl-diphospho-N-acetylmuramoyl-(N-acetylglucosamine)-L-alanyl-D-glutaminyl-meso-2,6-diaminopimeloyl-D-alanyl-D-alanine in the cytosol. glutamine synthetase (uaagmda) (EC 6.3.1.2), encoded by K312_RS0102875 or K312_RS0103985. MetaNetX MNXR83021.
- Peptidoglycan polymer (n-1 subunits) + H+ + Undecaprenyl-diphospho-N-acetylmuramoyl-(N-acetylglucosamine)-L-ala-D-glu-meso-2,6-diaminopimeloyl-D-ala-D-ala => Peptidoglycan polymer (n subunits) + CO2 + Undecaprenyl diphosphate in the cytosol. Peptidoglycan subunit synthesis, encoded by K312_RS0108420 or K312_RS0105565. MetaNetX MNXR67415.
- H2O + Undecaprenyl diphosphate => H+ + phosphate + Undecaprenyl phosphate in the cytosol. undecaprenyl-diphosphatase (EC 3.6.1.27), encoded by K312_RS0106565. MetaNetX MNXR55989.
- Peptidoglycan polymer (n-1 subunits) + Prenol-45n teichoic acid-glucose substituted <=> glycerol teichoic acid (n=45), linked, glucose substituted + Undecaprenyl phosphate in the cytosol. Teichoic acid glucose substituted export, encoded by (K312_RS0102305 or K312_RS0108060) and unknown gene. MetaNetX MNXR28653.
- Peptidoglycan polymer (n-1 subunits) + Prenol-45n teichoic acid <=> glycerol teichoic acid (n=45), linked, unsubstituted + Undecaprenyl phosphate in the cytosol. Teichoic acid unsubstituted export, encoded by (K312_RS0108060 or K312_RS0102305) and unknown gene. MetaNetX MNXR28652.
- Prenol-45n teichoic acid + 45 UDPglucose <=> 45 H+ + Prenol-45n teichoic acid-glucose substituted + 45 UDP in the cytosol. Polyglycerol-phosphate alpha-glucosyltransferase, no gene assigned. MetaNetX MNXR80491.
- Acetyl-CoA + D-Glucosamine 1-phosphate => N-Acetyl-D-glucosamine 1-phosphate + CoA + H+ in the cytosol. glucosamine-1-phosphate N-acetyltransferase (EC 2.3.1.157), encoded by K312_RS0104205 and K312_RS0104205. MetaNetX MNXR2417.
- ATP + Ammonium + Undecaprenyl-diphospho-N-acetylmuramoyl-(N-acetylglucosamine)-L-alanyl-D-glutamyl-L-lysyl-D-alanyl-D-alanine => ADP + H+ + phosphate + Undecaprenyl-diphospho-N-acetylmuramoyl-(N-acetylglucosamine)-L-alanyl-D-glutaminyl-L-lysyl-D-alanyl-D-alanine in the cytosol. glutamine synthetase (uaaAgld) (EC 6.3.1.2), encoded by K312_RS0102875 or K312_RS0103985. MetaNetX MNXR83019.
- D-Glucosamine 1-phosphate <=> D-Glucosamine 6-phosphate in the cytosol. phosphoglucosamine mutase (EC 5.4.2.10), encoded by K312_RS0105400. MetaNetX MNXR4183.
- dTDP-4-dehydro-6-deoxy-alpha-D-glucose(2-) => dTDP-4-dehydro-6-deoxy-L-mannose(2-) in the cytosol. DTDP-4-Dehydrorhamnose 3, 5-Epimerase (EC 5.1.3.13), encoded by K312_RS0105660. MetaNetX MNXR74752.
- Myristoyllipoteichoic acid (n=24), linked, unsubstituted + 24 UDP-N-acetyl-alpha-D-glucosamine(2-) <=> 24 H+ + Myristoyllipoteichoic acid (n=24), linked, N-acetyl-D-glucosamine + 24 UDP in the cytosol. myristoyl-lipoteichoic acid synthesis (n=24), linked, N-acetylglucosamine substituted (EC 2.7.8.-), encoded by K312_RS0100925. MetaNetX MNXR67455.
- Palmitoyllipoteichoic acid (n=24), linked, unsubstituted + 24 UDP-N-acetyl-alpha-D-glucosamine(2-) <=> 24 H+ + Palmitoyllipoteichoic acid (n=24), linked, N-acetyl-D-glucosamine + 24 UDP in the cytosol. palmitoyl-lipoteichoic acid synthesis (n=24), linked, N-acetylglucosamine substituted (EC 2.7.8.-), encoded by K312_RS0100925. MetaNetX MNXR67454.
- Stearoyllipoteichoic acid (n=24), linked, unsubstituted + 24 UDP-N-acetyl-alpha-D-glucosamine(2-) <=> 24 H+ + Stearoyllipoteichoic acid (n=24), linked, N-acetyl-D-glucosamine + 24 UDP in the cytosol. stearoyl-lipoteichoic acid synthesis (n=24), linked, N-acetylglucosamine substituted (EC 2.7.8.-), encoded by K312_RS0100925. MetaNetX MNXR67456.
- Anteisopentadecanoyllipoteichoic acid (n=24), linked, unsubstituted + 24 UDP-N-acetyl-alpha-D-glucosamine(2-) <=> Anteisopentadecanoyllipoteichoic acid (n=24), linked, N-acetyl-D-glucosamine + 24 H+ + 24 UDP in the cytosol. anteisopentadecanoyl-lipoteichoic acid synthesis (n=24), linked, N-acetylglucosamine substituted (EC 2.7.8.-), encoded by K312_RS0100925. MetaNetX MNXR67461.
- Anteisoheptadecanoyllipoteichoic acid (n=24), linked, unsubstituted + 24 UDP-N-acetyl-alpha-D-glucosamine(2-) <=> Anteisoheptadecanoyllipoteichoic acid (n=24), linked, N-acetyl-D-glucosamine + 24 H+ + 24 UDP in the cytosol. anteisoheptadecanoyl-lipoteichoic acid synthesis (n=24), linked, N-acetylglucosamine substituted (EC 2.7.8.-), encoded by K312_RS0100925. MetaNetX MNXR67458.
- Isotetradecanoyllipoteichoic acid (n=24), linked, unsubstituted + 24 UDP-N-acetyl-alpha-D-glucosamine(2-) <=> 24 H+ + Isotetradecanoyllipoteichoic acid (n=24), linked, N-acetyl-D-glucosamine + 24 UDP in the cytosol. isotetradecanoyl-lipoteichoic acid synthesis (n=24), linked, N-acetylglucosamine substituted (EC 2.7.8.-), encoded by K312_RS0100925. MetaNetX MNXR67459.
- Isopentadecanoyllipoteichoic acid (n=24), linked, unsubstituted + 24 UDP-N-acetyl-alpha-D-glucosamine(2-) <=> 24 H+ + Isopentadecanoyllipoteichoic acid (n=24), linked, N-acetyl-D-glucosamine + 24 UDP in the cytosol. isopentadecanoyl-lipoteichoic acid synthesis (n=24), linked, N-acetylglucosamine substituted (EC 2.7.8.-), encoded by K312_RS0100925. MetaNetX MNXR67460.
- Isohexadecanoyllipoteichoic acid (n=24), linked, unsubstituted + 24 UDP-N-acetyl-alpha-D-glucosamine(2-) <=> 24 H+ + Isohexadecanoyllipoteichoic acid (n=24), linked, N-acetyl-D-glucosamine + 24 UDP in the cytosol. isohexadecanoyl-lipoteichoic acid synthesis (n=24), linked, N-acetylglucosamine substituted (EC 2.7.8.-), encoded by K312_RS0100925. MetaNetX MNXR67462.
- Isoheptadecanoyllipoteichoic acid (n=24), linked, unsubstituted + 24 UDP-N-acetyl-alpha-D-glucosamine(2-) <=> 24 H+ + Isoheptadecanoyllipoteichoic acid (n=24), linked, N-acetyl-D-glucosamine + 24 UDP in the cytosol. isoheptadecanoyl-lipoteichoic acid synthesis (n=24), linked, N-acetylglucosamine substituted (EC 2.7.8.-), encoded by K312_RS0100925. MetaNetX MNXR67457.
- H+ + NADPH + UDP-N-acetyl-3-O-(1-carboxyvinyl)-D-glucosamine => NADP+ + UDP-N-acetylmuramate in the cytosol. UDP-N-acetylenolpyruvoylglucosamine reductase (EC 1.1.1.158), encoded by K312_RS0104800. MetaNetX MNXR55988.
- L-alanine + ATP + UDP-N-acetylmuramate => ADP + H+ + phosphate + UDP-N-acetylmuramoyl-L-alanine in the cytosol. UDP-N-acetylmuramoyl-L-alanine synthetase (EC 6.3.2.8), encoded by K312_RS0102755. MetaNetX MNXR55986.
- ATP + D-Glutamate + UDP-N-acetylmuramoyl-L-alanine => ADP + H+ + phosphate + UDP-N-acetylmuramoyl-L-alanyl-D-glutamate in the cytosol. UDP-N-acetylmuramoyl-L-alanyl-D-glutamate synthetase (EC 6.3.2.9), encoded by K312_RS0102770. MetaNetX MNXR5205.
- meso-2,6-Diaminoheptanedioate + ATP + UDP-N-acetylmuramoyl-L-alanyl-D-glutamate => ADP + H+ + phosphate + UDP-N-acetylmuramoyl-L-alanyl-D-gamma-glutamyl-meso-2,6-diaminopimelate in the cytosol. UDP-N-acetylmuramoyl-L-alanyl-D-glutamyl-meso-2,6-diaminopimelate synthetase (EC 6.3.2.13), encoded by K312_RS0102785. MetaNetX MNXR5186.
- D-Alanyl-D-alanine + ATP + UDP-N-acetylmuramoyl-L-alanyl-D-gamma-glutamyl-meso-2,6-diaminopimelate => ADP + H+ + phosphate + UDP-N-acetylmuramoyl-L-alanyl-D-glutamyl-meso-2,6-diaminopimeloyl-D-alanyl-D-alanine in the cytosol. UDP-N-acetylmuramoyl-L-alanyl-D-glutamyl-meso-2,6-diaminopimeloyl-D-alanyl-D-alanine synthetase (EC 6.3.2.15), no gene assigned. MetaNetX MNXR5251.
- Farnesyl diphosphate + 8 Isopentenyl diphosphate => 8 Diphosphate + Undecaprenyl diphosphate in the cytosol. Undecaprenyl diphosphate synthase (EC 2.5.1.31), no gene assigned. MetaNetX MNXR55990.

Genes: K312_RS0100925, K312_RS0104205, K312_RS0102875, K312_RS0103985, K312_RS0102775, K312_RS0108420, K312_RS0105565, K312_RS0105400, K312_RS0105660, K312_RS0102305, K312_RS0108060, K312_RS0102785, K312_RS0102760, K312_RS0102770, K312_RS0102755, K312_RS0104800, K312_RS0106565